(R)-pantothenate biosynthesis in Sphingobacterium paucimobilis HER1398

Class: Cofactor biosynthesis. Proteins placed by automatic annotation (unreviewed entries).

Sub-pathway: (R)-pantoate from 3-methyl-2-oxobutanoate
Step 1 of 2: 3-methyl-2-oxobutanoate hydroxymethyltransferase (EC 2.1.2.11). Genes: panB (M472_02110, U2HQ26)
  (6R)-5,10-methylene-5,6,7,8-tetrahydrofolate + 3-methyl-2-oxobutanoate + H2O = 2-dehydropantoate + (6S)-5,6,7,8-tetrahydrofolate [RHEA:11824]

Sub-pathway: beta-alanine from L-aspartate
Step 1 of 1: aspartate 1-decarboxylase (EC 4.1.1.11). Genes: panD (M472_00920, U2HPB8), panD (M472_07370, U2HSX2)
  L-aspartate + H(+) = beta-alanine + CO2 [RHEA:19497]

Sub-pathway: (R)-pantothenate from (R)-pantoate and beta-alanine
Step 1 of 1: pantoate--beta-alanine ligase (AMP-forming) (EC 6.3.2.1). Genes: panC (M472_07375, U2J7H4)
  (R)-pantoate + beta-alanine + ATP = (R)-pantothenate + AMP + diphosphate + H(+) [RHEA:10912]
